Protoheme biosynthesis in Geopseudomonas guangdongensis

Class: Porphyrin-containing compound metabolism. Proteins placed by automatic annotation (unreviewed entries).

Sub-pathway: protoheme from protoporphyrin-IX
Step 1 of 1: protoporphyrin ferrochelatase (EC 4.98.1.1); coproporphyrin ferrochelatase (EC 4.99.1.9). Genes: hemH (SAMN05216580_1545, A0A1H2G209)
  heme b + 2 H(+) = protoporphyrin IX + Fe(2+) [RHEA:22584]
  Fe-coproporphyrin III + 2 H(+) = coproporphyrin III + Fe(2+) [RHEA:49572]

Not placed at a step:
Other members. Genes: SAMN05216580_1202 (A0A1H2FGS6)
